Zymosterol biosynthesis in Perca fluviatilis

Class: Steroid biosynthesis. Proteins placed by automatic annotation (unreviewed entries).

Sub-pathway: zymosterol from lanosterol
Step 5 of 6: 3beta-hydroxysteroid 3-dehydrogenase (EC 1.1.1.270); 3beta-(or 20alpha)-hydroxysteroid dehydrogenase (EC 1.1.1.210); 17beta-estradiol 17-dehydrogenase (EC 1.1.1.62). Genes: PFLUV_G00112740 (A0A6A5EV40)
  a 3beta-hydroxysteroid + NADP(+) = a 3-oxosteroid + NADPH + H(+) [RHEA:34787]
  3-dehydro-4alpha-methylzymosterol + NADPH + H(+) = 4alpha-methylzymosterol + NADP(+) [RHEA:36379]
  4alpha-methyl-5alpha-cholest-7-en-3beta-ol + NADP(+) = 4alpha-methyl-5alpha-cholest-7-en-3-one + NADPH + H(+) [RHEA:18409]
  zymosterone + NADPH + H(+) = zymosterol + NADP(+) [RHEA:33459]
  5alpha-androstane-3beta,17beta-diol + NADP(+) = 17beta-hydroxy-5alpha-androstan-3-one + NADPH + H(+) [RHEA:16297]
  4alpha-methyl-5alpha-cholest-8-en-3-one + NADPH + H(+) = 4alpha-methyl-5alpha-cholest-8-en-3beta-ol + NADP(+) [RHEA:46832]
  5alpha-cholest-8-en-3-one + NADPH + H(+) = 5alpha-cholest-8-en-3beta-ol + NADP(+) [RHEA:46852]
  17beta-estradiol + NADP(+) = estrone + NADPH + H(+) [RHEA:24616]
Step 5 of 6: 3beta-hydroxysteroid 3-dehydrogenase (EC 1.1.1.270); 17beta-estradiol 17-dehydrogenase (EC 1.1.1.62); 3beta-(or 20alpha)-hydroxysteroid dehydrogenase (EC 1.1.1.210). Genes: PFLUV_G00132510 (A0A6A5EWK8)
  a 3beta-hydroxysteroid + NADP(+) = a 3-oxosteroid + NADPH + H(+) [RHEA:34787]
  3-dehydro-4alpha-methylzymosterol + NADPH + H(+) = 4alpha-methylzymosterol + NADP(+) [RHEA:36379]
  17beta-estradiol + NADP(+) = estrone + NADPH + H(+) [RHEA:24616]
  5alpha-cholest-8-en-3-one + NADPH + H(+) = 5alpha-cholest-8-en-3beta-ol + NADP(+) [RHEA:46852]
  4alpha-methyl-5alpha-cholest-8-en-3-one + NADPH + H(+) = 4alpha-methyl-5alpha-cholest-8-en-3beta-ol + NADP(+) [RHEA:46832]
  zymosterone + NADPH + H(+) = zymosterol + NADP(+) [RHEA:33459]
  4alpha-methyl-5alpha-cholest-7-en-3beta-ol + NADP(+) = 4alpha-methyl-5alpha-cholest-7-en-3-one + NADPH + H(+) [RHEA:18409]
  5alpha-androstane-3beta,17beta-diol + NADP(+) = 17beta-hydroxy-5alpha-androstan-3-one + NADPH + H(+) [RHEA:16297]
